Pyridoxine 5'-phosphate biosynthesis in Streptomyces dioscori

Class: Cofactor biosynthesis. Proteins placed by automatic annotation (unreviewed entries).

Sub-pathway: pyridoxine 5'-phosphate from D-erythrose 4-phosphate
Step 3 of 5: phosphoserine transaminase (EC 2.6.1.52). Genes: serC (C6Y14_05680, A0A2P8QE32)
  O-phospho-L-serine + 2-oxoglutarate = 3-phosphooxypyruvate + L-glutamate [RHEA:14329]
  4-(phosphooxy)-L-threonine + 2-oxoglutarate = (R)-3-hydroxy-2-oxo-4-phosphooxybutanoate + L-glutamate [RHEA:16573]
